Organism: Sphingopyxis flava. Proteins placed by automatic annotation (unreviewed entries).

Sub-pathway: UDP-N-acetyl-alpha-D-glucosamine from N-acetyl-alpha-D-glucosamine 1-phosphate
Step 1 of 1: UDP-N-acetylglucosamine diphosphorylase (EC 2.7.7.23); glucosamine-1-phosphate N-acetyltransferase (EC 2.3.1.157). Genes: glmU (SAMN06295937_101342, A0A1T5D7I0)
  N-acetyl-alpha-D-glucosamine 1-phosphate + UTP + H(+) = UDP-N-acetyl-alpha-D-glucosamine + diphosphate [RHEA:13509]
  alpha-D-glucosamine 1-phosphate + acetyl-CoA = N-acetyl-alpha-D-glucosamine 1-phosphate + CoA + H(+) [RHEA:13725]

Pathway: UDP-N-acetyl-alpha-D-glucosamine biosynthesis (nucleotide-sugar biosynthesis) in Sphingopyxis flava.
